Pyridoxal 5'-phosphate salvage in Citrobacter koseri ATCC BAA-895

Class: Cofactor metabolism. Proteins placed by automatic annotation (unreviewed entries).

Sub-pathway: pyridoxal 5'-phosphate from pyridoxal
Step 1 of 1: pyridoxal kinase (EC 2.7.1.35). Genes: pdxY (CKO_01648, A8AH17)
  pyridoxal + ATP = pyridoxal 5'-phosphate + ADP + H(+) [RHEA:10224]
